# Histidine metabolism - Roseivivax sp. THAF197b
KEGG pathway rot00340
Organism: Roseivivax sp. THAF197b (Prokaryotes > Bacteria > Alphaproteobacteria > Roseivivax)
Genes are placed on KEGG's reference pathway by orthology. The organism may not use every step.
Class: Metabolism > Amino acid metabolism

Histidine biosynthesis, PRPP => histidine (module M00026, partly present):
1. 5-Phospho-alpha-D-ribose 1-diphosphate <=> 1-(5-Phospho-D-ribosyl)-ATP. 1-(5-Phospho-D-ribosyl)-ATP + Diphosphate <=> ATP + 5-Phospho-alpha-D-ribose 1-diphosphate (R01071, EC 2.4.2.17). Catalysed by ATP phosphoribosyltransferase: hisG (FIV09_15270); ATP phosphoribosyltransferase regulatory subunit: hisZ (FIV09_15275).
2. 1-(5-Phospho-D-ribosyl)-ATP => Phosphoribosyl-AMP. 1-(5-Phospho-D-ribosyl)-ATP + H2O <=> Phosphoribosyl-AMP + Diphosphate (R04035, EC 3.6.1.31). Catalysed by phosphoribosyl-ATP pyrophosphohydrolase: hisE (FIV09_14740).
3. Phosphoribosyl-AMP => 5-(5-Phospho-D-ribosylaminoformimino)-1-(5-phosphoribosyl)-imidazole-4-carboxamide. Phosphoribosyl-AMP + H2O <=> 5-(5-Phospho-D-ribosylaminoformimino)-1-(5-phosphoribosyl)-imidazole-4-carboxamide (R04037, EC 3.5.4.19). Catalysed by phosphoribosyl-AMP cyclohydrolase: FIV09_05420.
4. 5-(5-Phospho-D-ribosylaminoformimino)-1-(5-phosphoribosyl)-imidazole-4-carboxamide <=> N-(5'-Phospho-D-1'-ribulosylformimino)-5-amino-1-(5''-phospho-D-ribosyl)-4-imidazolecarboxamide (R04640, EC 5.3.1.16). Catalysed by phosphoribosylformimino-5-aminoimidazole carboxamide ribotide isomerase: hisA (FIV09_14725).
5. N-(5'-Phospho-D-1'-ribulosylformimino)-5-amino-1-(5''-phospho-D-ribosyl)-4-imidazolecarboxamide => D-erythro-1-(Imidazol-4-yl)glycerol 3-phosphate. N-(5'-Phospho-D-1'-ribulosylformimino)-5-amino-1-(5''-phospho-D-ribosyl)-4-imidazolecarboxamide + L-Glutamine <=> D-erythro-1-(Imidazol-4-yl)glycerol 3-phosphate + 1-(5'-Phosphoribosyl)-5-amino-4-imidazolecarboxamide + L-Glutamate (R04558, EC 4.3.2.10). Catalysed by imidazole glycerol-phosphate synthase subunit HisF: hisF (FIV09_14735); imidazole glycerol-phosphate synthase subunit HisH: hisH1 (FIV09_14710).
6. D-erythro-1-(Imidazol-4-yl)glycerol 3-phosphate => 3-(Imidazol-4-yl)-2-oxopropyl phosphate. D-erythro-1-(Imidazol-4-yl)glycerol 3-phosphate <=> 3-(Imidazol-4-yl)-2-oxopropyl phosphate + H2O (R03457, EC 4.2.1.19). Catalysed by imidazoleglycerol-phosphate dehydratase: hisB (FIV09_14705).
7. 3-(Imidazol-4-yl)-2-oxopropyl phosphate <=> L-Histidinol phosphate. L-Histidinol phosphate + 2-Oxoglutarate <=> 3-(Imidazol-4-yl)-2-oxopropyl phosphate + L-Glutamate (R03243, EC 2.6.1.9). Catalysed by histidinol-phosphate aminotransferase: hisC1 (FIV09_07310), hisC2 (FIV09_17515).
8. L-Histidinol phosphate => L-Histidinol. Reaction R03013. No gene is listed for this step.
9. L-Histidinol => L-Histidinal. L-Histidinol + NAD+ <=> L-Histidinal + NADH + H+ (R03012, EC 1.1.1.23). Catalysed by histidinol dehydrogenase: hisD (FIV09_05765).
10. L-Histidinal => L-Histidine. L-Histidinal + H2O + NAD+ <=> L-Histidine + NADH + H+ (R01163, EC 1.1.1.23). Catalysed by histidinol dehydrogenase: hisD.

Further reactions:
  Imidazole-4-acetaldehyde => Imidazole-4-acetate. Imidazole-4-acetaldehyde + NAD+ + H2O <=> Imidazole-4-acetate + NADH + H+ (R04065, EC 1.2.1.3). Catalysed by aldehyde dehydrogenase (NAD+): aldA (FIV09_15985), ald2 (FIV09_16015).

Compounds on the reference map, across all species:
L-Glutamate; 2-Oxoglutarate; L-Aspartate; 5-Phospho-alpha-D-ribose 1-diphosphate; L-Histidine; Carnosine; Histamine; N-Formimino-L-glutamate; Urocanate; L-Histidinol; N-Formyl-L-aspartate; N-Formyl-L-glutamate; L-Histidinol phosphate; N(pi)-Methyl-L-histidine; beta-Alanyl-N(pi)-methyl-L-histidine; 3-(Imidazol-4-yl)-2-oxopropyl phosphate; L-Histidinal; 1-(5-Phospho-D-ribosyl)-ATP; Phosphoribosyl-AMP; Imidazole-4-acetate; Imidazol-5-yl-pyruvate; N-Formimino-L-aspartate; 4-Imidazolone-5-propanoate; 1-(5-Phosphoribosyl)imidazole-4-acetate; D-erythro-1-(Imidazol-4-yl)glycerol 3-phosphate; 1-(5'-Phosphoribosyl)-5-amino-4-imidazolecarboxamide; 5-(5-Phospho-D-ribosylaminoformimino)-1-(5-phosphoribosyl)-imidazole-4-carboxamide; N-(5'-Phospho-D-1'-ribulosylformimino)-5-amino-1-(5''-phospho-D-ribosyl)-4-imidazolecarboxamide; N-Methylhistamine; Imidazole-4-acetaldehyde; (1-Ribosylimidazole)-4-acetate; 4-Imidazolone-5-acetate; 4-(beta-Acetylaminoethyl)imidazole; Hydantoin-5-propionate; Imidazole lactate; Ergothioneine; Thiourocanic acid; 4-Oxoglutaramate; Hercynine; Methylimidazole acetaldehyde; Methylimidazoleacetic acid; N-Carbamyl-L-glutamate; Isoglutamine; Formylisoglutamine; Dihydrourocanate; S-(Hercyn-2-yl)-L-cysteine S-oxide; gamma-L-Glutamyl-S-(hercyn-2-yl)-L-cysteine S-oxide

Related pathways:
  Pentose phosphate pathway; Purine metabolism; Alanine, aspartate and glutamate metabolism
